Organism: Lonicera japonica
Source: MapMan bin assignment (PLAZA 5.0)

ATPase component (1):
Lj1C1125T8

Component ARP5 (1):
Lj1C939G9

Component ARP8 (2):
Lj1A900G25, Lj8C183T9

Component IES2 (2):
Lj5A331T38, Lj1A16T39

MapMan bin: Chromatin organisation > nucleosome remodeling > INO80 chromatin remodeling complex
Identifier: 12.4.3
Parent bin: Chromatin organisation > nucleosome remodeling
Child terms with annotated genes: Chromatin organisation > nucleosome remodeling > INO80 chromatin remodeling complex > ATPase component Ino80 (1); Chromatin organisation > nucleosome remodeling > INO80 chromatin remodeling complex > component ARP5 (1); Chromatin organisation > nucleosome remodeling > INO80 chromatin remodeling complex > component ARP8 (2); Chromatin organisation > nucleosome remodeling > INO80 chromatin remodeling complex > component IES2 (2)
